Nitrogen metabolism - Xiashengella succiniciproducens
KEGG pathway alkq00910
Organism: Xiashengella succiniciproducens (Prokaryotes > Bacteria > Bacteroidota > Xiashengella)
Projected from a reference pathway through KEGG orthologs, so not all of it need apply to this organism.
Class: Metabolism > Energy metabolism

[Reactions]
  Nitric oxide => Nitrous oxide. 2 Nitric oxide + 2 Ferrocytochrome c + 2 H+ <=> Nitrous oxide + 2 Ferricytochrome c + H2O (R00294, EC 1.7.2.5). Catalysed by nitric oxide reductase subunit B: M9189_06430.
  Ammonia => L-Glutamine. ATP + L-Glutamate + Ammonia <=> ADP + Orthophosphate + L-Glutamine (R00253, EC 6.3.1.2). Catalysed by glutamine synthetase: M9189_10830.
  L-Glutamate <=> Ammonia. L-Glutamate + NADP+ + H2O <=> 2-Oxoglutarate + Ammonia + NADPH + H+ (R00248, EC 1.4.1.13, 1.4.1.4). Catalysed by glutamate dehydrogenase (NADP+): gdhA (M9189_06455), gdhA (M9189_11575); glutamate synthase (NADPH) large chain: gltB (M9189_10840); glutamate synthase (NADPH) small chain: gltA (M9189_05240), M9189_10835.
  L-Glutamine => L-Glutamate. 2 L-Glutamate + NADP+ <=> L-Glutamine + 2-Oxoglutarate + NADPH + H+ (R00114, EC 1.4.1.13). Catalysed by glutamate synthase (NADPH) large chain: gltB; glutamate synthase (NADPH) small chain: gltA, M9189_10835.
  CO2 => HCO3-. HCO3- + H+ <=> CO2 + H2O (R10092, EC 4.2.1.1). Catalysed by carbonic anhydrase: M9189_04350.
